A KEGG organism pathway
Organism: Bradyrhizobium oligotrophicum (Prokaryotes > Bacteria > Alphaproteobacteria > Bradyrhizobium)
Derived from the reference map by orthology, which does not show that the pathway is active here.

Reaction sequence 1
Step 1: Acetyl-[acyl-carrier protein] + Malonyl-[acyl-carrier protein] => Acetoacetyl-[acp]. Acetyl-[acyl-carrier protein] + Malonyl-[acyl-carrier protein] <=> Acetoacetyl-[acp] + CO2 + Acyl-carrier protein (R04355, EC 2.3.1.179, 2.3.1.41). Catalysed by 3-oxoacyl-[acyl-carrier-protein] synthase I: S58_00680; 3-oxoacyl-[acyl-carrier-protein] synthase II: S58_29960, S58_29970, S58_41760.
Step 2: Acetoacetyl-[acp] <=> (3R)-3-Hydroxybutanoyl-[acyl-carrier protein]. (3R)-3-Hydroxybutanoyl-[acyl-carrier protein] + NADP+ <=> Acetoacetyl-[acp] + NADPH + H+ (R04533, EC 1.1.1.100). Catalysed by 3-oxoacyl-[acyl-carrier protein] reductase: S58_11920, S58_17460, S58_21460, S58_36270, S58_41780, S58_44340, S58_64510, S58_65420.
Step 3: (3R)-3-Hydroxybutanoyl-[acyl-carrier protein] <=> But-2-enoyl-[acyl-carrier protein]. (3R)-3-Hydroxybutanoyl-[acyl-carrier protein] <=> But-2-enoyl-[acyl-carrier protein] + H2O (R04428, EC 4.2.1.59). Catalysed by 3-hydroxyacyl-[acyl-carrier protein] dehydratase / trans-2-decenoyl-[acyl-carrier protein] isomerase: S58_00690, S58_52340; 3-hydroxyacyl-[acyl-carrier-protein] dehydratase: S58_29980, S58_34620.
Step 4: But-2-enoyl-[acyl-carrier protein] <=> Butyryl-[acp]. Butyryl-[acp] + NAD+ <=> But-2-enoyl-[acyl-carrier protein] + NADH + H+ (R04429, EC 1.3.1.9). Catalysed by enoyl-[acyl-carrier protein] reductase I: S58_00670, S58_53770. Alternatively: Butyryl-[acp] + NADP+ <=> But-2-enoyl-[acyl-carrier protein] + NADPH + H+ (R04430, EC 1.3.1.10). Catalysed by enoyl-[acyl-carrier protein] reductase I: S58_00670, S58_53770.
Step 5: Butyryl-[acp] + Malonyl-[acyl-carrier protein] => 3-Oxohexanoyl-[acp]. Butyryl-[acp] + Malonyl-[acyl-carrier protein] <=> 3-Oxohexanoyl-[acp] + CO2 + Acyl-carrier protein (R04952, EC 2.3.1.179, 2.3.1.41). Catalysed by 3-oxoacyl-[acyl-carrier-protein] synthase I: S58_00680; 3-oxoacyl-[acyl-carrier-protein] synthase II: S58_29960, S58_29970, S58_41760.
Step 6: 3-Oxohexanoyl-[acp] <=> (3R)-3-Hydroxyhexanoyl-[acyl-carrier protein]. (3R)-3-Hydroxyhexanoyl-[acyl-carrier protein] + NADP+ <=> 3-Oxohexanoyl-[acp] + NADPH + H+ (R04953, EC 1.1.1.100). Catalysed by 3-oxoacyl-[acyl-carrier protein] reductase: S58_11920, S58_17460, S58_21460, S58_36270, S58_41780, S58_44340, S58_64510, S58_65420.
Step 7: (3R)-3-Hydroxyhexanoyl-[acyl-carrier protein] <=> trans-Hex-2-enoyl-[acp]. (3R)-3-Hydroxyhexanoyl-[acyl-carrier protein] <=> trans-Hex-2-enoyl-[acp] + H2O (R04954, EC 4.2.1.59). Catalysed by 3-hydroxyacyl-[acyl-carrier protein] dehydratase / trans-2-decenoyl-[acyl-carrier protein] isomerase: S58_00690, S58_52340; 3-hydroxyacyl-[acyl-carrier-protein] dehydratase: S58_29980, S58_34620.
Step 8: trans-Hex-2-enoyl-[acp] <=> Hexanoyl-[acp]. Hexanoyl-[acp] + NAD+ <=> trans-Hex-2-enoyl-[acp] + NADH + H+ (R04955, EC 1.3.1.9). Catalysed by enoyl-[acyl-carrier protein] reductase I: S58_00670, S58_53770. Alternatively: Hexanoyl-[acp] + NADP+ <=> trans-Hex-2-enoyl-[acp] + NADPH + H+ (R04956, EC 1.3.1.10). Catalysed by enoyl-[acyl-carrier protein] reductase I: S58_00670, S58_53770.
Step 9: Hexanoyl-[acp] + Malonyl-[acyl-carrier protein] => 3-Oxooctanoyl-[acp]. Hexanoyl-[acp] + Malonyl-[acyl-carrier protein] <=> 3-Oxooctanoyl-[acp] + CO2 + Acyl-carrier protein (R04957, EC 2.3.1.179, 2.3.1.41). Catalysed by 3-oxoacyl-[acyl-carrier-protein] synthase I: S58_00680; 3-oxoacyl-[acyl-carrier-protein] synthase II: S58_29960, S58_29970, S58_41760.
Step 10: 3-Oxooctanoyl-[acp] <=> (3R)-3-Hydroxyoctanoyl-[acyl-carrier protein]. (3R)-3-Hydroxyoctanoyl-[acyl-carrier protein] + NADP+ <=> 3-Oxooctanoyl-[acp] + NADPH + H+ (R04536, EC 1.1.1.100). Catalysed by 3-oxoacyl-[acyl-carrier protein] reductase: S58_11920, S58_17460, S58_21460, S58_36270, S58_41780, S58_44340, S58_64510, S58_65420.
Step 11: (3R)-3-Hydroxyoctanoyl-[acyl-carrier protein] <=> trans-Oct-2-enoyl-[acp]. (3R)-3-Hydroxyoctanoyl-[acyl-carrier protein] <=> trans-Oct-2-enoyl-[acp] + H2O (R04537, EC 4.2.1.59). Catalysed by 3-hydroxyacyl-[acyl-carrier protein] dehydratase / trans-2-decenoyl-[acyl-carrier protein] isomerase: S58_00690, S58_52340; 3-hydroxyacyl-[acyl-carrier-protein] dehydratase: S58_29980, S58_34620.
Step 12: trans-Oct-2-enoyl-[acp] <=> Octanoyl-[acp]. Octanoyl-[acp] + NAD+ <=> trans-Oct-2-enoyl-[acp] + NADH + H+ (R04958, EC 1.3.1.9). Catalysed by enoyl-[acyl-carrier protein] reductase I: S58_00670, S58_53770. Alternatively: Octanoyl-[acp] + NADP+ <=> trans-Oct-2-enoyl-[acp] + NADPH + H+ (R04959, EC 1.3.1.10). Catalysed by enoyl-[acyl-carrier protein] reductase I: S58_00670, S58_53770.
Step 13: Octanoyl-[acp] + Malonyl-[acyl-carrier protein] => 3-Oxodecanoyl-[acp]. Octanoyl-[acp] + Malonyl-[acyl-carrier protein] <=> 3-Oxodecanoyl-[acp] + CO2 + Acyl-carrier protein (R04960, EC 2.3.1.179, 2.3.1.41). Catalysed by 3-oxoacyl-[acyl-carrier-protein] synthase I: S58_00680; 3-oxoacyl-[acyl-carrier-protein] synthase II: S58_29960, S58_29970, S58_41760.
Step 14: 3-Oxodecanoyl-[acp] <=> (3R)-3-Hydroxydecanoyl-[acyl-carrier protein]. (3R)-3-Hydroxydecanoyl-[acyl-carrier protein] + NADP+ <=> 3-Oxodecanoyl-[acp] + NADPH (R04534, EC 1.1.1.100). Catalysed by 3-oxoacyl-[acyl-carrier protein] reductase: S58_11920, S58_17460, S58_21460, S58_36270, S58_41780, S58_44340, S58_64510, S58_65420.
Step 15: (3R)-3-Hydroxydecanoyl-[acyl-carrier protein] <=> trans-Dec-2-enoyl-[acp]. (3R)-3-Hydroxydecanoyl-[acyl-carrier protein] <=> trans-Dec-2-enoyl-[acp] + H2O (R04535, EC 4.2.1.59). Catalysed by 3-hydroxyacyl-[acyl-carrier protein] dehydratase / trans-2-decenoyl-[acyl-carrier protein] isomerase: S58_00690, S58_52340; 3-hydroxyacyl-[acyl-carrier-protein] dehydratase: S58_29980, S58_34620.
Step 16: trans-Dec-2-enoyl-[acp] <=> Decanoyl-[acp]. Decanoyl-[acp] + NAD+ <=> trans-Dec-2-enoyl-[acp] + NADH + H+ (R04961, EC 1.3.1.9). Catalysed by enoyl-[acyl-carrier protein] reductase I: S58_00670, S58_53770. Alternatively: Decanoyl-[acp] + NADP+ <=> trans-Dec-2-enoyl-[acp] + NADPH + H+ (R04962, EC 1.3.1.10). Catalysed by enoyl-[acyl-carrier protein] reductase I: S58_00670, S58_53770.
Step 17: Decanoyl-[acp] + Malonyl-[acyl-carrier protein] => 3-Oxododecanoyl-[acp]. Decanoyl-[acp] + Malonyl-[acyl-carrier protein] <=> 3-Oxododecanoyl-[acp] + CO2 + Acyl-carrier protein (R04963, EC 2.3.1.179, 2.3.1.41). Catalysed by 3-oxoacyl-[acyl-carrier-protein] synthase I: S58_00680; 3-oxoacyl-[acyl-carrier-protein] synthase II: S58_29960, S58_29970, S58_41760.
Step 18: 3-Oxododecanoyl-[acp] <=> (3R)-3-Hydroxydodecanoyl-[acyl-carrier protein]. (3R)-3-Hydroxydodecanoyl-[acyl-carrier protein] + NADP+ <=> 3-Oxododecanoyl-[acp] + NADPH + H+ (R04964, EC 1.1.1.100). Catalysed by 3-oxoacyl-[acyl-carrier protein] reductase: S58_11920, S58_17460, S58_21460, S58_36270, S58_41780, S58_44340, S58_64510, S58_65420.
Step 19: (3R)-3-Hydroxydodecanoyl-[acyl-carrier protein] <=> trans-Dodec-2-enoyl-[acp]. (3R)-3-Hydroxydodecanoyl-[acyl-carrier protein] <=> trans-Dodec-2-enoyl-[acp] + H2O (R04965, EC 4.2.1.59). Catalysed by 3-hydroxyacyl-[acyl-carrier protein] dehydratase / trans-2-decenoyl-[acyl-carrier protein] isomerase: S58_00690, S58_52340; 3-hydroxyacyl-[acyl-carrier-protein] dehydratase: S58_29980, S58_34620.
Step 20: trans-Dodec-2-enoyl-[acp] <=> Dodecanoyl-[acyl-carrier protein]. Dodecanoyl-[acyl-carrier protein] + NAD+ <=> trans-Dodec-2-enoyl-[acp] + NADH + H+ (R04724, EC 1.3.1.9). Catalysed by enoyl-[acyl-carrier protein] reductase I: S58_00670, S58_53770. Alternatively: Dodecanoyl-[acyl-carrier protein] + NADP+ <=> trans-Dodec-2-enoyl-[acp] + NADPH + H+ (R04725, EC 1.3.1.10). Catalysed by enoyl-[acyl-carrier protein] reductase I: S58_00670, S58_53770.
Step 21: Dodecanoyl-[acyl-carrier protein] + Malonyl-[acyl-carrier protein] => 3-Oxotetradecanoyl-[acp]. Dodecanoyl-[acyl-carrier protein] + Malonyl-[acyl-carrier protein] <=> 3-Oxotetradecanoyl-[acp] + CO2 + Acyl-carrier protein (R04726, EC 2.3.1.179, 2.3.1.41). Catalysed by 3-oxoacyl-[acyl-carrier-protein] synthase I: S58_00680; 3-oxoacyl-[acyl-carrier-protein] synthase II: S58_29960, S58_29970, S58_41760.
Step 22: 3-Oxotetradecanoyl-[acp] <=> (3R)-3-Hydroxytetradecanoyl-[acyl-carrier protein]. (3R)-3-Hydroxytetradecanoyl-[acyl-carrier protein] + NADP+ <=> 3-Oxotetradecanoyl-[acp] + NADPH + H+ (R04566, EC 1.1.1.100). Catalysed by 3-oxoacyl-[acyl-carrier protein] reductase: S58_11920, S58_17460, S58_21460, S58_36270, S58_41780, S58_44340, S58_64510, S58_65420.
Step 23: (3R)-3-Hydroxytetradecanoyl-[acyl-carrier protein] <=> trans-Tetradec-2-enoyl-[acp]. (3R)-3-Hydroxytetradecanoyl-[acyl-carrier protein] <=> trans-Tetradec-2-enoyl-[acp] + H2O (R04568, EC 4.2.1.59). Catalysed by 3-hydroxyacyl-[acyl-carrier protein] dehydratase / trans-2-decenoyl-[acyl-carrier protein] isomerase: S58_00690, S58_52340; 3-hydroxyacyl-[acyl-carrier-protein] dehydratase: S58_29980, S58_34620.
Step 24: trans-Tetradec-2-enoyl-[acp] <=> Tetradecanoyl-[acp]. Tetradecanoyl-[acp] + NAD+ <=> trans-Tetradec-2-enoyl-[acp] + NADH + H+ (R04966, EC 1.3.1.9). Catalysed by enoyl-[acyl-carrier protein] reductase I: S58_00670, S58_53770. Alternatively: Tetradecanoyl-[acp] + NADP+ <=> trans-Tetradec-2-enoyl-[acp] + NADPH + H+ (R04967, EC 1.3.1.10). Catalysed by enoyl-[acyl-carrier protein] reductase I: S58_00670, S58_53770.
Step 25: Tetradecanoyl-[acp] + Malonyl-[acyl-carrier protein] => 3-Oxohexadecanoyl-[acp]. Tetradecanoyl-[acp] + Malonyl-[acyl-carrier protein] <=> 3-Oxohexadecanoyl-[acp] + CO2 + Acyl-carrier protein (R04968, EC 2.3.1.179, 2.3.1.41). Catalysed by 3-oxoacyl-[acyl-carrier-protein] synthase I: S58_00680; 3-oxoacyl-[acyl-carrier-protein] synthase II: S58_29960, S58_29970, S58_41760.
Step 26: 3-Oxohexadecanoyl-[acp] <=> (3R)-3-Hydroxypalmitoyl-[acyl-carrier protein]. (3R)-3-Hydroxypalmitoyl-[acyl-carrier protein] + NADP+ <=> 3-Oxohexadecanoyl-[acp] + NADPH + H+ (R04543, EC 1.1.1.100). Catalysed by 3-oxoacyl-[acyl-carrier protein] reductase: S58_11920, S58_17460, S58_21460, S58_36270, S58_41780, S58_44340, S58_64510, S58_65420.
Step 27: (3R)-3-Hydroxypalmitoyl-[acyl-carrier protein] <=> trans-Hexadec-2-enoyl-[acp]. (3R)-3-Hydroxypalmitoyl-[acyl-carrier protein] <=> trans-Hexadec-2-enoyl-[acp] + H2O (R04544, EC 4.2.1.59). Catalysed by 3-hydroxyacyl-[acyl-carrier protein] dehydratase / trans-2-decenoyl-[acyl-carrier protein] isomerase: S58_00690, S58_52340; 3-hydroxyacyl-[acyl-carrier-protein] dehydratase: S58_29980, S58_34620.
Step 28: trans-Hexadec-2-enoyl-[acp] <=> Hexadecanoyl-[acp]. Hexadecanoyl-[acp] + NAD+ <=> trans-Hexadec-2-enoyl-[acp] + NADH + H+ (R04969, EC 1.3.1.9). Catalysed by enoyl-[acyl-carrier protein] reductase I: S58_00670, S58_53770. Alternatively: Hexadecanoyl-[acp] + NADP+ <=> trans-Hexadec-2-enoyl-[acp] + NADPH + H+ (R04970, EC 1.3.1.10). Catalysed by enoyl-[acyl-carrier protein] reductase I: S58_00670, S58_53770.

Reaction sequence 2 (genes listed for only part of it)
Step 1: Acetyl-CoA <=> Malonyl-CoA. ATP + Acetyl-CoA + HCO3- <=> ADP + Orthophosphate + Malonyl-CoA (R00742, EC 6.4.1.2). Catalysed by acetyl-CoA carboxylase, biotin carboxylase subunit: S58_36590, S58_54060; acetyl-CoA carboxylase carboxyl transferase subunit alpha: S58_70330; acetyl-CoA carboxylase carboxyl transferase subunit beta: S58_00960; acetyl-CoA carboxylase biotin carboxyl carrier protein: S58_36600, S58_54070.
Step 2: Malonyl-CoA => Malonyl-[acyl-carrier protein]. Malonyl-CoA + Acyl-carrier protein <=> CoA + Malonyl-[acyl-carrier protein] (R01626, EC 2.3.1.39). Catalysed by [acyl-carrier-protein] S-malonyltransferase: S58_41790.
Step 3: From the substrate of step 1: Acetyl-CoA => Acetyl-[acyl-carrier protein]. Reaction R01624. No gene is listed for this step.
Step 4: Acetyl-[acyl-carrier protein] + Malonyl-[acyl-carrier protein] => Acetoacetyl-[acp]. Reaction R04355 (S58_00680, S58_29960, S58_29970, S58_41760), as in step 1 of reaction sequence 1.
- Alternative to steps 3-4: Acetyl-CoA + Malonyl-[acyl-carrier protein] => Acetoacetyl-[acp]. Acetyl-CoA + Malonyl-[acyl-carrier protein] <=> Acetoacetyl-[acp] + CoA + CO2 (R10707, EC 2.3.1.180). Catalysed by 3-oxoacyl-[acyl-carrier-protein] synthase III: S58_33320.

Further reactions
- Hexadecanoic acid => Palmitoyl-CoA. ATP + Hexadecanoic acid + CoA <=> AMP + Palmitoyl-CoA + Diphosphate (R01280, EC 6.2.1.3). Catalysed by long-chain-fatty-acid---CoA ligase: S58_05980, S58_06060, S58_06980, S58_10230, S58_21300, S58_24350, S58_50330, S58_66470.
- Acyl-[acyl-carrier protein] + Malonyl-[acyl-carrier protein] => 3-Oxoacyl-[acyl-carrier protein]. Acyl-[acyl-carrier protein] + Malonyl-[acyl-carrier protein] <=> 3-Oxoacyl-[acyl-carrier protein] + CO2 + Acyl-carrier protein (R02768, EC 2.3.1.179, 2.3.1.41). Catalysed by 3-oxoacyl-[acyl-carrier-protein] synthase I: S58_00680; 3-oxoacyl-[acyl-carrier-protein] synthase II: S58_29960, S58_29970, S58_41760.
- 3-Oxoacyl-[acyl-carrier protein] <=> (3R)-3-Hydroxyacyl-[acyl-carrier protein]. (3R)-3-Hydroxyacyl-[acyl-carrier protein] + NADP+ <=> 3-Oxoacyl-[acyl-carrier protein] + NADPH + H+ (R02767, EC 1.1.1.100). Catalysed by 3-oxoacyl-[acyl-carrier protein] reductase: S58_11920, S58_17460, S58_21460, S58_36270, S58_41780, S58_44340, S58_64510, S58_65420.
- (3R)-3-Hydroxyacyl-[acyl-carrier protein] <=> trans-2,3-Dehydroacyl-[acyl-carrier protein]. (3R)-3-Hydroxyacyl-[acyl-carrier protein] <=> trans-2,3-Dehydroacyl-[acyl-carrier protein] + H2O (R10208, EC 4.2.1.59). Catalysed by 3-hydroxyacyl-[acyl-carrier protein] dehydratase / trans-2-decenoyl-[acyl-carrier protein] isomerase: S58_00690, S58_52340; 3-hydroxyacyl-[acyl-carrier-protein] dehydratase: S58_29980, S58_34620.
- trans-2,3-Dehydroacyl-[acyl-carrier protein] <=> Acyl-[acyl-carrier protein]. Acyl-[acyl-carrier protein] + NAD+ <=> trans-2,3-Dehydroacyl-[acyl-carrier protein] + NADH + H+ (R01403, EC 1.3.1.9). Catalysed by enoyl-[acyl-carrier protein] reductase I: S58_00670, S58_53770.
- trans-2,3-Dehydroacyl-[acyl-carrier protein] <=> Acyl-[acyl-carrier protein]. Acyl-[acyl-carrier protein] + NADP+ <=> trans-2,3-Dehydroacyl-[acyl-carrier protein] + NADPH + H+ (R01404, EC 1.3.1.10). Catalysed by enoyl-[acyl-carrier protein] reductase I: S58_00670, S58_53770.
- Hexadecanoyl-[acp] + Malonyl-[acyl-carrier protein] => 3-Oxostearoyl-[acp]. Hexadecanoyl-[acp] + Malonyl-[acyl-carrier protein] <=> 3-Oxostearoyl-[acp] + Acyl-carrier protein + CO2 (R07762, EC 2.3.1.179, 2.3.1.41). Catalysed by 3-oxoacyl-[acyl-carrier-protein] synthase I: S58_00680; 3-oxoacyl-[acyl-carrier-protein] synthase II: S58_29960, S58_29970, S58_41760.
- 3-Oxostearoyl-[acp] <=> (3R)-3-Hydroxyoctadecanoyl-[acyl-carrier protein]. 3-Oxostearoyl-[acp] + NADPH + H+ <=> (3R)-3-Hydroxyoctadecanoyl-[acyl-carrier protein] + NADP+ (R07763, EC 1.1.1.100). Catalysed by 3-oxoacyl-[acyl-carrier protein] reductase: S58_11920, S58_17460, S58_21460, S58_36270, S58_41780, S58_44340, S58_64510, S58_65420.
- (3R)-3-Hydroxyoctadecanoyl-[acyl-carrier protein] <=> (2E)-Octadecenoyl-[acp]. (3R)-3-Hydroxyoctadecanoyl-[acyl-carrier protein] <=> (2E)-Octadecenoyl-[acp] + H2O (R07764, EC 2.3.1.-, 4.2.1.-). Catalysed by 3-hydroxyacyl-[acyl-carrier-protein] dehydratase: S58_29980, S58_34620.
- (2E)-Octadecenoyl-[acp] <=> Octadecanoyl-[acyl-carrier protein]. (2E)-Octadecenoyl-[acp] + NADH + H+ <=> Octadecanoyl-[acyl-carrier protein] + NAD+ (R07765, EC 1.3.1.9). Catalysed by enoyl-[acyl-carrier protein] reductase I: S58_00670, S58_53770.
- trans-Dec-2-enoyl-[acp] <=> cis-Dec-3-enoyl-[acp] (R07639, EC 5.3.3.14). Catalysed by 3-hydroxyacyl-[acyl-carrier protein] dehydratase / trans-2-decenoyl-[acyl-carrier protein] isomerase: S58_00690, S58_52340.
- Long-chain fatty acid => Long-chain acyl-CoA. ATP + Long-chain fatty acid + CoA <=> AMP + Diphosphate + Long-chain acyl-CoA (R00390, EC 6.2.1.3). Catalysed by long-chain-fatty-acid---CoA ligase: S58_05980, S58_06060, S58_06980, S58_10230, S58_21300, S58_24350, S58_50330, S58_66470.

Other genes on the map
- S58_41770: acyl carrier protein [K02078]
- S58_55200: acyl carrier protein [K02078]

The pathway described above: Fatty acid biosynthesis - Bradyrhizobium oligotrophicum
KEGG pathway aol00061
Class: Metabolism > Lipid metabolism

Modules complete in this genome
- beta-Oxidation, acyl-CoA synthesis (M00086)
- Fatty acid biosynthesis, initiation (M00082)
- Fatty acid biosynthesis, elongation (M00083)
